# Vesicle trafficking > endocytic trafficking > endocytic recycling > regulatory protein (EHD)

Organism: Prasinoderma coloniale
Source: MapMan bin assignment (PLAZA 5.0)

Genes assigned to this bin (3):
- PRCOL_00006840
- PRCOL_00004229
- PRCOL_00004064

Identifier: 22.4.4.1
Parent bin: Vesicle trafficking > endocytic trafficking > endocytic recycling
